Membrane Metabolism in Nocardia lijiangensis NBRC 108240
Subsystem of EMBL GEMs Nocardia lijiangensis NBRC 108240, a genome-scale metabolic model of Nocardia lijiangensis NBRC 108240. It holds 12 reactions and 4 genes.
The model file names no subsystems; reactions are grouped by the subsystem or pathway that their identifiers have in BiGG, VMH, KEGG or MetaCyc, so a group may be only a fragment of its pathway.

1. FASm220
   3 H+ + (S)-Methylmalonyl-CoA + 2 NADPH + Arachidic acid => CO2 + CoA + H2O + 2 NADP+ + Methyl behenic acid  (cytosol)
   Genes: WP_067848722.1

2. FASm240
   3 H+ + (S)-Methylmalonyl-CoA + 2 NADPH + Methyl behenic acid => CO2 + CoA + H2O + 2 NADP+ + Dimethyl lignoceric acid  (cytosol)
   Genes: WP_067848722.1

3. FASm260
   3 H+ + (S)-Methylmalonyl-CoA + 2 NADPH + Dimethyl lignoceric acid => CO2 + CoA + H2O + 2 NADP+ + Tri-methyl hexacosanoate  (cytosol)
   Genes: WP_067848722.1

4. FASm280
   3 H+ + (S)-Methylmalonyl-CoA + 2 NADPH + Tri-methyl hexacosanoate => CO2 + CoA + H2O + 2 NADP+ + Tetra-methyl octacosanoate  (cytosol)
   Genes: WP_067848722.1

5. PDIMAS
   2 H+ + 2 Tetra-methyl octacosanoate + Phthiocerol A => 2 H2O + Phthiocerol dimycocerosate A (Mtb)  (cytosol)
   Genes: WP_067834892.1

6. ARACHTA
   Acyl carrier protein + Arachidyl coenzyme A <=> CoA + Eicosanoyl-ACP (n-C20:0)  (cytosol)

7. PREPTHS
   14 H+ + 2 Malonyl-CoA + 2 (S)-Methylmalonyl-CoA + 10 NADPH + Eicosanoyl-ACP (n-C20:0) => 2 CO2 + 4 CoA + 5 H2O + 10 NADP+ + Phthiocerol precursor bound ACP  (cytosol)
   Genes: WP_067834180.1 and WP_067848722.1

8. PREPHACPH
   H2O + Phthiocerol precursor bound ACP => Acyl carrier protein + H+ + Phthiocerol precursor  (cytosol)
   Genes: WP_084511223.1

9. PREPTTA
   Acyl carrier protein + Phthiocerol precursor bound coenzyme A <=> CoA + Phthiocerol precursor bound ACP  (cytosol)

10. FACOALPREPH
   ATP + CoA + Phthiocerol precursor => AMP + Diphosphate + Phthiocerol precursor bound coenzyme A  (cytosol)
   Genes: WP_067834892.1

11. PHTHDLS
   H+ + Phthiocerol precursor => CO2 + Phthiodolone  (cytosol)

12. PHTHS
   S-Adenosyl-L-methionine + NADPH + Phthiodolone => S-Adenosyl-L-homocysteine + NADP+ + Phthiocerol A  (cytosol)